Arginine and proline metabolism in Haemonchus contortus
Subsystem of Haecon_GEMv08 (haecon-GEM), a genome-scale metabolic model of Haemonchus contortus. It holds 71 reactions and 35 genes.

1. L-Arginine amidinohydrolase
   arginine + H2O => ornithine + urea  (cytosol)
   Genes: V3C99_017173
   Evidence: PMID 12055339, 3583682, 743206, 9144563

2. L-ornithine carboxy-lyase (putrescine-forming)
   H+ + ornithine => CO2 + putrescine  (cytosol)
   Genes: V3C99_013993
   Evidence: PMID 10623504, 15670771, 6853503, 8608396

3. S-adenosylmethioninamine:putrescine 3-aminopropyltransferase
   putrescine + S-adenosylmethioninamine => 5-methylthioadenosine + H+ + spermidine  (cytosol)
   Genes: V3C99_010760
   Evidence: PMID 2730590, 3109311

4. S-methyl-5'-thioadenosine:phosphate S-methyl-5-thio-alpha-D-ribosyl-transferase
   5-methylthioadenosine + Pi => adenine + methylthioribose-1p  (cytosol)
   Genes: V3C99_012522
   Evidence: PMID 1903946, 415762, 5378381, 7732755

5. S-adenosylmethioninamine:spermidine 3-aminopropyltransferase
   S-adenosylmethioninamine + spermidine => 5-methylthioadenosine + H+ + spermine  (cytosol)
   Genes: V3C99_010760
   Evidence: PMID 2730590, 3109311

6. MAR06929
   CoA + H+ + N1-acetylspermine <=> acetyl-CoA + spermine  (cytosol)
   Genes: V3C99_002838
   Evidence: PMID 10978316

7. MAR06938
   CoA + H+ + N1-acetylspermidine <=> acetyl-CoA + spermidine  (cytosol)
   Genes: V3C99_002838
   Evidence: PMID 10978316

8. MAR06940
   CoA + H+ + N8-acetylspermidine <=> acetyl-CoA + spermidine  (cytosol)

9. MAR06956
   CoA + H+ + N1,N12-diacetylspermine <=> acetyl-CoA + N1-acetylspermine  (cytosol)

10. MAR06960
   CoA + H+ + N1,N8-diacetylspermidine <=> acetyl-CoA + N1-acetylspermidine  (cytosol)

11. acetyl-CoA:putrescine N-acetyltransferase
   acetyl-CoA + putrescine => CoA + H+ + N-acetylputrescine  (cytosol)
   Genes: V3C99_002838

12. N-Acetylputrescine:oxygen oxidoreductase(deaminating)(flavin-containing)
   H2O + N-acetylputrescine + O2 => H+ + H2O2 + N4-acetylaminobutanal + NH3  (cytosol)
   Genes: V3C99_006043 or V3C99_006060

13. N4-Acetylaminobutanal:NAD+ oxidoreductase
   H2O + N4-acetylaminobutanal + NAD+ => 4-acetamidobutanoate + 2 H+ + NADH  (cytosol)
   Genes: V3C99_000187 or V3C99_001712 or V3C99_013685 or V3C99_013686 or V3C99_016653

14. N1-acetylspermidine:oxygen oxidoreductase (3-acetamidopropanal-forming)
   H2O + N1-acetylspermidine + O2 => acetamidopropanal + H2O2 + putrescine  (cytosol)
   Genes: V3C99_013997 or V3C99_015481
   Evidence: PMID 11454677, 9359869

15. N1-acetylspermine:oxygen oxidoreductase (3-acetamidopropanal-forming)
   H2O + N1-acetylspermine + O2 => acetamidopropanal + H2O2 + spermidine  (cytosol)
   Genes: V3C99_013997 or V3C99_015481
   Evidence: PMID 11454677, 9359869

16. spermidine:NAD+ oxidoreductase
   dehydrospermidine + H+ + NADH <=> NAD+ + spermidine  (cytosol)
   Genes: V3C99_011666
   Evidence: PMID 9188485

17. MAR06967
   1,3-diaminopropane + deoxyhypusine <=> lysine + spermidine  (cytosol)
   Genes: V3C99_011666
   Evidence: PMID 9188485

18. N2-Acetyl-L-ornithine amidohydrolase
   H2O + N-acetylornithine <=> acetate + ornithine  (cytosol)
   Genes: V3C99_001866 or V3C99_010078

19. L-Arginine iminohydrolase
   arginine + H2O => citrulline + H+ + NH3  (cytosol)

20. carbonate hydro-lyase (carbon-dioxide-forming)
   CO2 + H2O <=> H+ + HCO3-  (mitochondria)
   Genes: V3C99_017324

21. S-adenosyl-L-methionine carboxy-lyase [S-adenosyl 3-(methylsulfanyl)propylamine-forming]
   H+ + SAM => CO2 + S-adenosylmethioninamine  (cytosol)
   Genes: V3C99_004351
   Evidence: PMID 1764068

22. L-arginine carboxy-lyase (agmatine-forming)
   arginine + H+ => agmatine + CO2  (mitochondria)
   Genes: V3C99_013993
   Evidence: PMID 10800966, 14738999

23. L-ornithine carboxy-lyase (putrescine-forming)
   H+ + ornithine => CO2 + putrescine  (extracellular)
   Genes: V3C99_013993
   Evidence: PMID 10623504, 15670771, 6853503, 8608396

24. MAR06953
   H2O + NAD+ + spermidine monoaldehyde 1 => 2 H+ + NADH + putreanine  (cytosol)
   Genes: V3C99_017662 or V3C99_018964
   Evidence: PMID 7040832, 10047787

25. MAR06954
   H2O + NAD+ + spermidine monoaldehyde 2 => 2 H+ + isoputreanine + NADH  (cytosol)
   Genes: V3C99_017662 or V3C99_018964
   Evidence: PMID 7040832, 10047787

26. MAR06955
   1-pyrroline + H2O <=> 4-aminobutanal  (mitochondria)
   Evidence: PMID 7040832, 10047787

27. 4-Aminobutyraldehyde:NAD+ oxidoreductase
   4-aminobutanal + H2O + NADP+ => 4-aminobutyrate + 2 H+ + NADPH  (mitochondria)
   Genes: V3C99_000187 or V3C99_001712 or V3C99_013685 or V3C99_013686 or V3C99_016653
   Evidence: PMID 10467734, 11790142, 4817964, 8155713, 8645224, 8786138

28. MAR06957
   CoA + H+ + N1,N12-diacetylspermine <=> acetyl-CoA + N1-acetylspermine  (peroxisome)

29. MAR06930
   CoA + H+ + N1-acetylspermine <=> acetyl-CoA + spermine  (peroxisome)
   Genes: V3C99_002838
   Evidence: PMID 10978316

30. MAR06939
   CoA + H+ + N1-acetylspermidine <=> acetyl-CoA + spermidine  (peroxisome)
   Genes: V3C99_002838
   Evidence: PMID 10978316

31. N1-acetylspermine:oxygen oxidoreductase (3-acetamidopropanal-forming)
   FAD + H2O + N1-acetylspermine => acetamidopropanal + FADH2 + spermidine  (peroxisome)
   Genes: V3C99_013997 or V3C99_015481
   Evidence: PMID 11454677, 9359869

32. MAR06963
   H2O + N1,N12-diacetylspermine + O2 => acetamidopropanal + H2O2 + N1-acetylspermidine  (cytosol)
   Genes: V3C99_013997 or V3C99_015481
   Evidence: PMID 11454677, 9359869

33. MAR06964
   FAD + H2O + N1,N12-diacetylspermine => acetamidopropanal + FADH2 + N1-acetylspermidine  (peroxisome)
   Genes: V3C99_013997 or V3C99_015481
   Evidence: PMID 11454677, 9359869

34. N1-acetylspermidine:oxygen oxidoreductase (3-acetamidopropanal-forming)
   FAD + H2O + N1-acetylspermidine => acetamidopropanal + FADH2 + putrescine  (peroxisome)
   Genes: V3C99_013997 or V3C99_015481
   Evidence: PMID 11454677, 9359869

35. MAR06966
   1,3-diaminopropane + 1-pyrroline <=> dehydrospermidine  (cytosol)
   Genes: V3C99_011666
   Evidence: PMID 9188485

36. MAR06973
   2 H+ + NADH + spermic acid 1 <=> H2O + NAD+ + spermine monoaldehyde  (cytosol)
   Genes: V3C99_017662 or V3C99_018964
   Evidence: PMID 10047787, 7040832

37. L-Arginine amidinohydrolase
   arginine + H2O => ornithine + urea  (mitochondria)
   Genes: V3C99_017173

38. L-Ornithine:2-oxo-acid aminotransferase
   AKG + ornithine <=> glutamate + L-glutamate 5-semialdehyde  (mitochondria)
   Genes: V3C99_002532
   Evidence: PMID 11465067, 3816496, 6819292

39. L-glutamate gamma-semialdehyde:NAD+ oxidoreductase
   glutamate + 2 H+ + NADH <=> H2O + L-glutamate 5-semialdehyde + NAD+  (mitochondria)
   Genes: V3C99_012772
   Evidence: PMID 1286669, 2211729

40. MAR03820
   1-pyrroline-5-carboxylate + H+ + H2O <=> L-glutamate 5-semialdehyde  (mitochondria)
   Genes: V3C99_012772
   Evidence: PMID 1286669, 2211729, 8621661

41. ATP:L-glutamate 5-phosphotransferase
   ATP + glutamate => ADP + glutamyl-5-phosphate  (mitochondria)
   Genes: V3C99_017838
   Evidence: PMID 10736367, 8761662

42. L-glutamate-5-semialdehyde:NADP+ 5-oxidoreductase (phosphorylating)
   H+ + NADPH + glutamyl-5-phosphate => L-glutamate 5-semialdehyde + NADP+ + Pi  (mitochondria)
   Genes: V3C99_017838
   Evidence: PMID 10736367, 8761662

43. MAR08427
   ADP + creatine-phosphate + H+ <=> ATP + creatine  (mitochondria)
   Genes: V3C99_004358 or V3C99_019083

44. MAR08431
   creatine-phosphate => creatinine + Pi  (cytosol)

45. 2, 3-Diketo-5-Methylthio-1-Phosphopentane Degradation Reaction
   2,3-diketo-5-methylthiopentyl-1-phosphate + H2O + O2 => 4-methylthio-2-oxobutanoic acid + formate + 2 H+ + Pi  (cytosol)
   Evidence: PMID 2543672

46. MAR08607
   4-methylthio-2-oxobutanoic acid + glutamine + 2 H+ => glutamate + methionine  (cytosol)

47. N4-Acetylaminobutanal:NAD+ Oxidoreductase, Mitochondrial
   H2O + NAD+ + N4-acetylaminobutanal => 2 H+ + NADH + 4-acetamidobutanoate  (mitochondria)
   Genes: V3C99_012772 or V3C99_013685 or V3C99_013686

48. L-Proline, 2-Oxoglutarate:Oxygen Oxidoreductase (4-Hydroxylating), Endoplasmatic Reticulum
   O2 + AKG + proline => CO2 + succinate + trans-4-hydroxy-L-proline  (endoplasmic reticulum)
   Genes: V3C99_008255 and V3C99_017203
   Evidence: PMID 12714038, 2543975, 3034602

49. L-Erythro-4-Hydroxyglutamate:2-Oxoglutarate Aminotransferase
   AKG + L-erythro-4-hydroxyglutamate => glutamate + 4-hydroxy-2-oxoglutarate  (cytosol)
   Genes: V3C99_016521
   Evidence: PMID 13948827

50. MAR15035
   arginine + ATP <=> ADP + H+ + L-arginine-phosphate  (cytosol)
   Genes: V3C99_004358 or V3C99_019083

51. D-Proline:oxygen oxidoreductase
   D-proline + O2 => H+ + H2O2 + 1-pyrroline-2-carboxylate  (cytosol)
   Genes: V3C99_006169 or V3C99_015739

52. D-Proline Oxidase, Perixosomal
   FAD + D-proline => FADH2 + H+ + 1-pyrroline-2-carboxylate  (peroxisome)
   Genes: V3C99_006169 or V3C99_015739
   Evidence: PMID 16141519

53. MAR03819
   1-pyrroline-5-carboxylate + H+ + H2O <=> L-glutamate 5-semialdehyde  (cytosol)
   Genes: V3C99_012772

54. L-Proline:NADP+ 5-oxidoreductase
   1-pyrroline-5-carboxylate + 2 H+ + NADPH => NADP+ + proline  (cytosol)
   Genes: V3C99_005133 or V3C99_006534
   Evidence: PMID 12514185, 2722838, 3768405, 6250440

55. L-Proline,2-oxoglutarate:oxygen oxidoreductase (4-hydroxylating)
   AKG + O2 + proline => CO2 + succinate + trans-4-hydroxy-L-proline  (cytosol)
   Genes: V3C99_008255

56. trans-4-Hydroxy-L-proline:NAD+ 5-oxidoreductase
   NAD+ + trans-4-hydroxy-L-proline => 2 H+ + L-1-pyrroline-3-hydroxy-5-carboxylate + NADH  (cytosol)
   Genes: V3C99_005133 or V3C99_006534
   Evidence: PMID 12514185, 3768405, 6250440, 675382

57. trans-4-Hydroxy-L-proline:NADP+ 5-oxidoreductase
   NADP+ + trans-4-hydroxy-L-proline => 2 H+ + L-1-pyrroline-3-hydroxy-5-carboxylate + NADPH  (cytosol)
   Genes: V3C99_005133 or V3C99_006534
   Evidence: PMID 12514185, 3768405, 6250440, 675382

58. L-proline:(acceptor) oxidoreductase
   FAD + proline => 1-pyrroline-5-carboxylate + FADH2 + H+  (cytosol)
   Genes: V3C99_009268

59. L-Proline:NAD+ 5-oxidoreductase
   1-pyrroline-5-carboxylate + 2 H+ + NADH => NAD+ + proline  (cytosol)
   Genes: V3C99_005133 or V3C99_006534
   Evidence: PMID 12376638, 12514185, 16730026, 3768405, 6250440, 9003320

60. L-Proline:NAD+ 5-oxidoreductase
   1-pyrroline-5-carboxylate + 2 H+ + NADH => NAD+ + proline  (mitochondria)
   Genes: V3C99_005133 or V3C99_006534

61. L-Proline,2-oxoglutarate:oxygen oxidoreductase (4-hydroxylating)
   AKG + O2 + proline => CO2 + succinate + trans-4-hydroxy-L-proline  (mitochondria)
   Genes: V3C99_008255

62. trans-4-Hydroxy-L-proline:NAD+ 5-oxidoreductase
   NAD+ + trans-4-hydroxy-L-proline => 2 H+ + L-1-pyrroline-3-hydroxy-5-carboxylate + NADH  (mitochondria)
   Genes: V3C99_005133 or V3C99_006534
   Evidence: PMID 12514185, 3768405, 6250440, 675382

63. L-1-pyrroline-3-hydroxy-5-carboxylate:NAD+ oxidoreductase
   2 H2O + L-1-pyrroline-3-hydroxy-5-carboxylate + NAD+ => H+ + L-erythro-4-hydroxyglutamate + NADH  (mitochondria)
   Genes: V3C99_012772
   Evidence: PMID 1286669, 15535970, 2211729

64. L-erythro-4-hydroxyglutamate:2-oxoglutarate aminotransferase
   AKG + L-erythro-4-hydroxyglutamate => 4-hydroxy-2-oxoglutarate + glutamate  (mitochondria)
   Genes: V3C99_004410 or V3C99_016521

65. L-erythro-4-Hydroxyglutamate:NAD+ oxidoreductase
   2 H+ + L-erythro-4-hydroxyglutamate + NADH <=> H2O + L-4-hydroxyglutamate semialdehyde + NAD+  (mitochondria)
   Genes: V3C99_012772

66. MAR08096
   H+ + H2O + L-1-pyrroline-3-hydroxy-5-carboxylate <=> L-4-hydroxyglutamate semialdehyde  (mitochondria)
   Genes: V3C99_012772

67. D-aspartate:2-oxoglutarate aminotransferase
   L-erythro-4-hydroxyglutamate + OAA => 4-hydroxy-2-oxoglutarate + aspartate  (mitochondria)
   Genes: V3C99_004410

68. L-1-pyrroline-3-hydroxy-5-carboxylate:NADP+ oxidoreductase
   2 H2O + L-1-pyrroline-3-hydroxy-5-carboxylate + NADP+ => H+ + L-erythro-4-hydroxyglutamate + NADPH  (mitochondria)
   Genes: V3C99_012772
   Evidence: PMID 1286669, 2211729

69. trans-4-Hydroxy-L-proline:NADP+ 5-oxidoreductase
   NADP+ + trans-4-hydroxy-L-proline => 2 H+ + L-1-pyrroline-3-hydroxy-5-carboxylate + NADPH  (mitochondria)
   Genes: V3C99_005133 or V3C99_006534
   Evidence: PMID 12514185, 3768405, 6250440, 675382

70. L-proline:(acceptor) oxidoreductase
   FAD + proline => 1-pyrroline-5-carboxylate + FADH2 + H+  (mitochondria)
   Genes: V3C99_009268
   Evidence: PMID 18506409

71. L-Proline:NADP+ 5-oxidoreductase
   1-pyrroline-5-carboxylate + 2 H+ + NADPH => NADP+ + proline  (mitochondria)
   Genes: V3C99_005133 or V3C99_006534

Genes: V3C99_012772, V3C99_002532, V3C99_017173, V3C99_005133, V3C99_006534, V3C99_017324, V3C99_004351, V3C99_010760, V3C99_013993, V3C99_000187, V3C99_001712, V3C99_013685, V3C99_013686, V3C99_016653, V3C99_008255, V3C99_004410, V3C99_016521, V3C99_012522, V3C99_002838, V3C99_017662, V3C99_018964, V3C99_013997, V3C99_015481, V3C99_011666, V3C99_001866, V3C99_010078, V3C99_004358, V3C99_019083, V3C99_006043, V3C99_006060, V3C99_009268, V3C99_017203, V3C99_017838, V3C99_006169, V3C99_015739